MapMan bin: Protein degradation > peptide tagging > Small-Ubiquitin-like-Modifier (SUMO)-anchor modification (sumoylation) > SUMO activating E1 complex > large component (SAE2)
Species: Arabidopsis thaliana
Database: MapMan bin assignment (Mercator4 X4, Ensembl Plants 39)
Identifier: 19.4.2.3.2
Parent bin: Protein degradation > peptide tagging > Small-Ubiquitin-like-Modifier (SUMO)-anchor modification (sumoylation) > SUMO activating E1 complex

Genes assigned to this bin (1):
- SAE2 (SUMO-activating enzyme 2)
